Biosynthesis of unsaturated fatty acids - Citrobacter tructae
KEGG pathway citz01040
Organism: Citrobacter tructae (Prokaryotes > Bacteria > Enterobacteria > Citrobacter)
Genes are placed on KEGG's reference pathway by orthology. The organism may not use every step.
Only part of this genome's gene assignments is listed here.
Class: Metabolism > Lipid metabolism

Reactions:
- Palmitoyl-CoA => Hexadecanoic acid. Palmitoyl-CoA + H2O <=> CoA + Hexadecanoic acid (R01274, EC 3.1.2.2, 3.1.2.20, 3.1.2.-). Catalysed by acyl-CoA thioesterase I: tesA (E4Z61_11015); acyl-CoA thioesterase II: tesB (E4Z61_11295); acyl-CoA thioesterase: yciA (E4Z61_06565).
